Organism: Ananas comosus
Source: MapMan bin assignment (PLAZA 5.0)

Genes assigned to this bin (1):
- Aco018566

MapMan bin: Lipid metabolism > glycerolipid biosynthesis > phosphatidylethanolamine > mitochondrial phosphatidylserine decarboxylation pathway > phosphatidylserine-transfer-dependent route > UPS2-Mdm35 phospholipid transfer complex > component Mdm35
Identifier: 5.2.4.3.1.1.2
Parent bin: Lipid metabolism > glycerolipid biosynthesis > phosphatidylethanolamine > mitochondrial phosphatidylserine decarboxylation pathway > phosphatidylserine-transfer-dependent route > UPS2-Mdm35 phospholipid transfer complex
